Organism: Thellungiella parvula
Source: TparvulaCyc enzyme list, placed on PMN pathways by enzyme name (computationally predicted pathway/genome database)

Reactions in order:
1. H+ + L-serine => ethanolamine + CO2 (EC 4.1.1)
   no enzyme is linked to this step in the database
2. ethanolamine + ATP => H+ + O-phosphoethanolamine + ADP (EC 2.7.1.82)
   enzyme: ethanolamine kinase, encoded by TP4G08910, TP5G26730, TP1G29350, TP5G29480, TP6G07740
3. S-adenosyl-L-methionine + O-phosphoethanolamine => H+ + S-adenosyl-L-homocysteine + N-methylethanolamine phosphate (EC 2.1.1.103)
   enzyme: phosphoethanolamine N-methyltransferase, encoded by TP3G16110, TP6G29590, TP4G22020, TP6G36860, TP1G03250, TP5G28500, TP1G35550, TP5G28760
4. S-adenosyl-L-methionine + N-methylethanolamine phosphate => H+ + N-dimethylethanolamine phosphate + S-adenosyl-L-homocysteine (EC 2.1.1.103)
   no enzyme is linked to this step in the database
5. S-adenosyl-L-methionine + N-dimethylethanolamine phosphate => H+ + phosphocholine + S-adenosyl-L-homocysteine (EC 2.1.1.103)
   no enzyme is linked to this step in the database
6. phosphocholine + H2O => choline + phosphate (EC 3.1.3.75; location: periplasm (sensu Gram-negative Bacteria))
   enzyme: phosphocholine phosphatase, encoded by TP1G15800
7. H+ + phosphocholine + CTP => CDP-choline + diphosphate (EC 2.7.7.15)
   enzyme: CTP:phosphocholine cytidylyltransferase, encoded by TP4G14650, TP7G13360, TP1G04170, TP5G18710
8. a 1,2-diacyl-sn-glycerol + CDP-choline => a phosphatidylcholine + CMP + H+ (EC 2.7.8.2)
   enzyme: diacylglycerol cholinephosphotransferase, encoded by TP1G11950, TP2G14850
9. a phosphatidylcholine + H2O => a phosphatidate + choline + H+ (EC 3.1.4.4)
   enzyme: phosphatidylcholine cholineesterase, encoded by TP3G15040, TP1G00400, TP1G31880, TP1G39130, TP1G40860, TP7G33580, TP6G00330, TP2G22170, TP2G22420, TP6G05620, TP3G04520, TP3G14080
10. S-adenosyl-L-methionine + ethanolamine => H+ + N-monomethylethanolamine + S-adenosyl-L-homocysteine (EC 2.1.1)
11. S-adenosyl-L-methionine + N-monomethylethanolamine => H+ + N-dimethylethanolamine + S-adenosyl-L-homocysteine (EC 2.1.1)
12. S-adenosyl-L-methionine + N-dimethylethanolamine => H+ + choline + S-adenosyl-L-homocysteine (EC 2.1.1)

Genes (32): TP4G08910, TP5G26730, TP1G29350, TP5G29480, TP6G07740, TP3G16110, TP6G29590, TP4G22020, TP6G36860, TP1G03250, TP5G28500, TP1G35550, TP5G28760, TP1G15800, TP4G14650, TP7G13360, TP1G04170, TP5G18710, TP1G11950, TP2G14850, TP3G15040, TP1G00400, TP1G31880, TP1G39130, TP1G40860, TP7G33580, TP6G00330, TP2G22170, TP2G22420, TP6G05620, TP3G04520, TP3G14080

Pathway name: superpathway of choline biosynthesis

Identifier: PWY-4762
Pathway class: Fatty Acid and Lipid Biosynthesis
Sub-pathways: choline biosynthesis III; choline biosynthesis I
Evidence in the reference record: curator inference

Summary (from the reference record of this pathway):
Summary from MetaCyc: Choline is a fundamental metabolite in plants because of its contribution to the synthesis of the membrane phospholipid phosphatidylcholine, which accounts for 40 to 60% of lipids in non-plastid plant membranes [PMID 12215503]. Choline is also a precursor for the formation of glycine betaine (glycine betaine biosynthesis III (plants)) in certain plants such as spinach, where this osmoprotectant is accumulated and confers also tolerance to salinity, drought, and other environmental stresses. In addition choline has been recognized as an essential nutrient for humans [PMID 11481443]. The choline biosynthetic pathway enables plants to decouple choline synthesis from lipid metabolism (Kennedy pathway - triacylglycerol biosynthesis) and provides them with the metabolic flexibility to adapt to environmental conditions where large and variable amounts of choline are beneficial for survival [PMID 11461929]. The first step in choline biosynthesis is the direct decarboxylation of serine to ethanolamine [PMID 11461929], which is catalyzed by a serine decarboxylase unique to plants [PMID 14634155]. Ethanolamine is widely recognized as the entrance compound to choline biosynthesis. The synthesis of choline from ethanolamine may take place at three parallel pathways, where three consecutive N-methylation steps are carried out either on free-bases, phospho-bases [PMID 10799484], phosphatidyl-bases [PMID 11481443] or a mixture of the latter. The biosynthesis of choline appears to be regulated by a feedback response of phosphocholine inhibiting its own synthesis by decreasing N-methyltransferase (PEAMT) activities involved in the pathway [PMID 10799484]. The activity of PEAMT was considerably increased when plants were exposed to salt stress [PMID 10799484] [PMID 12232019], which is consistent with the high demand for choline as osmoprotectant precursor in such plants. The release of choline from the different pathway levels is species-specific. Phosphocholine can either be directly dephosphorylated to release choline as observed in spinach [PMID 12232019] or incorporated into phosphatidylcholine with the subsequent release of choline, as in tobacco [PMID 10806254].
